A KEGG organism pathway
Organism: Myroides odoratimimus (Prokaryotes > Bacteria > Bacteroidota > Myroides)
Derived from the reference map by orthology, which does not show that the pathway is active here.

Reaction sequence 1
1) L-Ornithine <=> L-Glutamate 5-semialdehyde. L-Ornithine + 2-Oxoglutarate <=> L-Glutamate 5-semialdehyde + L-Glutamate (R00667, EC 2.6.1.13). Catalysed by ornithine--oxo-acid transaminase: rocD (AS202_14115).
2) L-Glutamate 5-semialdehyde <=> (S)-1-Pyrroline-5-carboxylate. L-Glutamate 5-semialdehyde <=> (S)-1-Pyrroline-5-carboxylate + H2O (R03314). Non-enzymatic.
3) (S)-1-Pyrroline-5-carboxylate <=> L-Proline. L-Proline + NAD+ <=> (S)-1-Pyrroline-5-carboxylate + NADH + H+ (R01248, EC 1.5.1.2). Catalysed by pyrroline-5-carboxylate reductase: AS202_19515. Alternatively: L-Proline + NADP+ <=> (S)-1-Pyrroline-5-carboxylate + NADPH + H+ (R01251, EC 1.5.1.2). Catalysed by pyrroline-5-carboxylate reductase: AS202_19515.
4) L-Proline => (S)-1-Pyrroline-5-carboxylate. L-Proline + Quinone <=> (S)-1-Pyrroline-5-carboxylate + Hydroquinone (R01253, EC 1.5.5.2). Catalysed by proline dehydrogenase: AS202_14285.

Reaction sequence 2 (genes listed for only part of it)
1) L-Arginine => Agmatine. L-Arginine <=> Agmatine + CO2 (R00566, EC 4.1.1.19). Catalysed by arginine decarboxylase: AS202_14600.
2) Agmatine => Putrescine. Agmatine + H2O <=> Putrescine + Urea (R01157, EC 3.5.3.11). Catalysed by agmatinase: AS202_08945.
3) New starting compound: S-Adenosyl-L-methionine => S-Adenosylmethioninamine. Reaction R00178. No gene is listed for this step.
4) S-Adenosylmethioninamine + Putrescine => Spermidine. S-Adenosylmethioninamine + Putrescine <=> 5'-Methylthioadenosine + Spermidine (R01920, EC 2.5.1.16). Catalysed by spermidine synthase: AS202_13900.

Further reactions
* N4-Acetylaminobutanal => 4-Acetamidobutanoate. N4-Acetylaminobutanal + NAD+ + H2O <=> 4-Acetamidobutanoate + NADH + H+ (R05050, EC 1.2.1.3). Catalysed by aldehyde dehydrogenase (NAD+): AS202_13070.
* L-Glutamate 5-semialdehyde => L-Glutamate. L-Glutamate 5-semialdehyde + NADP+ + H2O <=> L-Glutamate + NADPH + H+ (R13148, EC 1.2.1.88). Catalysed by 1-pyrroline-5-carboxylate dehydrogenase: AS202_07590.
* 4-Aminobutyraldehyde => 4-Aminobutanoate. 4-Aminobutyraldehyde + NADP+ + H2O <=> 4-Aminobutanoate + NADPH + H+ (R01986, EC 1.2.1.3). Catalysed by aldehyde dehydrogenase (NAD+): AS202_13070.
* 4-Aminobutyraldehyde => 4-Aminobutanoate. 4-Aminobutyraldehyde + NAD+ + H2O <=> 4-Aminobutanoate + NADH + H+ (R02549, EC 1.2.1.3). Catalysed by aldehyde dehydrogenase (NAD+): AS202_13070.
* Putrescine => N-Acetylputrescine. Acetyl-CoA + Putrescine <=> CoA + N-Acetylputrescine (R01154, EC 2.3.1.57). Catalysed by diamine N-acetyltransferase: AS202_11155, AS202_12430.
* L-Glutamate 5-semialdehyde => L-Glutamate. L-Glutamate 5-semialdehyde + NAD+ + H2O <=> L-Glutamate + NADH + H+ (R00245, EC 1.2.1.88). Catalysed by 1-pyrroline-5-carboxylate dehydrogenase: AS202_07590.
* (S)-1-Pyrroline-5-carboxylate => L-Glutamate. (S)-1-Pyrroline-5-carboxylate + NAD+ + 2 H2O <=> L-Glutamate + NADH + H+ (R00707, EC 1.2.1.88). Catalysed by 1-pyrroline-5-carboxylate dehydrogenase: AS202_07590.
* L-1-Pyrroline-3-hydroxy-5-carboxylate => Hydroxyproline. Hydroxyproline + NAD+ <=> L-1-Pyrroline-3-hydroxy-5-carboxylate + NADH + H+ (R03291, EC 1.5.1.2). Catalysed by pyrroline-5-carboxylate reductase: AS202_19515.
* L-1-Pyrroline-3-hydroxy-5-carboxylate => Hydroxyproline. Hydroxyproline + NADP+ <=> L-1-Pyrroline-3-hydroxy-5-carboxylate + NADPH + H+ (R03293, EC 1.5.1.2). Catalysed by pyrroline-5-carboxylate reductase: AS202_19515.
* L-4-Hydroxyglutamate semialdehyde => L-erythro-4-Hydroxyglutamate. L-erythro-4-Hydroxyglutamate + NADH + H+ <=> L-4-Hydroxyglutamate semialdehyde + NAD+ + H2O (R05051, EC 1.2.1.88). Catalysed by 1-pyrroline-5-carboxylate dehydrogenase: AS202_07590.
* L-erythro-4-Hydroxyglutamate => (4R)-4-Hydroxy-2-oxoglutarate. L-erythro-4-Hydroxyglutamate + 2-Oxoglutarate <=> (4R)-4-Hydroxy-2-oxoglutarate + L-Glutamate (R05052, EC 2.6.1.1). Catalysed by aspartate aminotransferase: AS202_16285, AS202_07610.
* L-1-Pyrroline-3-hydroxy-5-carboxylate => L-erythro-4-Hydroxyglutamate. L-1-Pyrroline-3-hydroxy-5-carboxylate + NAD+ + 2 H2O <=> L-erythro-4-Hydroxyglutamate + NADH + H+ (R04444, EC 1.2.1.88). Catalysed by 1-pyrroline-5-carboxylate dehydrogenase: AS202_07590.
* L-1-Pyrroline-3-hydroxy-5-carboxylate => L-erythro-4-Hydroxyglutamate. L-1-Pyrroline-3-hydroxy-5-carboxylate + NADP+ + 2 H2O <=> L-erythro-4-Hydroxyglutamate + NADPH + H+ (R04445, EC 1.2.1.88). Catalysed by 1-pyrroline-5-carboxylate dehydrogenase: AS202_07590.

This pathway is Arginine and proline metabolism - Myroides odoratimimus.
KEGG pathway mod00330
Class: Metabolism > Amino acid metabolism

Modules complete in this genome
* Proline degradation, proline => glutamate (M00970)
* Proline metabolism (M00972)
